# Carbohydrate metabolism > starch metabolism > biosynthesis > ISA1-ISA2 isoamylase-type starch debranching complex > component ISA1

Organism: Eucalyptus grandis
Source: MapMan bin assignment (PLAZA 5.0)

Genes assigned to this bin (1):
- LOC104437312 (isoamylase 1, chloroplastic)

Identifier: 3.2.2.6.1
Parent bin: Carbohydrate metabolism > starch metabolism > biosynthesis > ISA1-ISA2 isoamylase-type starch debranching complex
